A KEGG organism pathway
Organism: Bacterioplanes sanyensis (Prokaryotes > Bacteria > other Gammaproteobacteria > Bacterioplanes)
Projected from a reference pathway through KEGG orthologs, so not all of it need apply to this organism.

## Genes
- rpoB (CHH28_05985): DNA-directed RNA polymerase subunit beta [K03043; EC 2.7.7.6]
- rpoC (CHH28_05990): DNA-directed RNA polymerase subunit beta' [K03046; EC 2.7.7.6]
- CHH28_06145: DNA-directed RNA polymerase subunit alpha [K03040; EC 2.7.7.6]
- CHH28_03070: DNA-directed RNA polymerase subunit omega [K03060; EC 2.7.7.6]

Name of this pathway: RNA polymerase - Bacterioplanes sanyensis
KEGG pathway bsan03020
Class: Genetic Information Processing > Transcription
